# Chlorocyclohexane and chlorobenzene degradation - Metallosphaera hakonensis JCM 8857 = DSM 7519
KEGG pathway mhk00361
Organism: Metallosphaera hakonensis JCM 8857 = DSM 7519 (Prokaryotes > Archaea > Thermoproteota > Metallosphaera)
Derived from the reference map by orthology, which does not show that the pathway is active here.
Class: Metabolism > Xenobiotics biodegradation and metabolism

Reactions:
- 2,5-Dichloro-carboxymethylenebut-2-en-4-olide => 2,5-Dichloro-4-oxohex-2-enedioate. 2,5-Dichloro-carboxymethylenebut-2-en-4-olide + H2O <=> 2,5-Dichloro-4-oxohex-2-enedioate (R06835, EC 3.1.1.45). Catalysed by carboxymethylenebutenolidase: DFR87_12235.
- Chloroacetic acid => Glycolate. Chloroacetic acid + H2O <=> Glycolate + Hydrochloric acid (R05287, EC 3.8.1.2). Catalysed by 2-haloacid dehalogenase: DFR87_02135.
- cis-2-Chloro-4-carboxymethylenebut-2-en-1,4-olide => 2-Chloromaleylacetate. cis-2-Chloro-4-carboxymethylenebut-2-en-1,4-olide + H2O <=> 2-Chloromaleylacetate (R05511, EC 3.1.1.45). Catalysed by carboxymethylenebutenolidase: DFR87_12235.
- trans-4-Carboxymethylenebut-2-en-4-olide => 2-Maleylacetate. trans-4-Carboxymethylenebut-2-en-4-olide + H2O <=> 2-Maleylacetate (R06838, EC 3.1.1.45). Catalysed by carboxymethylenebutenolidase: DFR87_12235.
- cis-4-Carboxymethylenebut-2-en-4-olide => 2-Maleylacetate. cis-4-Carboxymethylenebut-2-en-4-olide + H2O <=> 2-Maleylacetate (R03893, EC 3.1.1.45). Catalysed by carboxymethylenebutenolidase: DFR87_12235.
- Protoanemonin => cis-Acetylacrylate. Protoanemonin + H2O <=> cis-Acetylacrylate (R05510, EC 3.1.1.45). Catalysed by carboxymethylenebutenolidase: DFR87_12235.
- 2,3,5-Trichlorodienelactone => 2,3,5-Trichloromaleylacetate. 2,3,5-Trichlorodienelactone + H2O <=> 2,3,5-Trichloromaleylacetate (R09136, EC 3.1.1.45). Catalysed by carboxymethylenebutenolidase: DFR87_12235.
